A KEGG organism pathway
Organism: Ricinus communis (castor bean) (Eukaryotes > Plants > Eudicots > Spurge family)
The steps and any description are KEGG's general ones. This genome's genes are matched to them by orthology.

## Reaction sequence 1
1) Acetyl-CoA + Oxaloacetate <=> Citrate. Citrate + CoA <=> Acetyl-CoA + H2O + Oxaloacetate (R00351, EC 2.3.3.1). Catalysed by citrate synthase: 8268683, 8289310.
2) Citrate <=> Isocitrate. Citrate <=> cis-Aconitate + H2O (R01325, EC 4.2.1.3). Catalysed by aconitate hydratase: 8267700, 8274835, 8279846. Then: Isocitrate <=> cis-Aconitate + H2O (R01900, EC 4.2.1.3). Catalysed by aconitate hydratase: 8267700, 8274835, 8279846. Alternatively: Citrate <=> Isocitrate (R01324, EC 4.2.1.3). Catalysed by aconitate hydratase: 8267700, 8274835, 8279846.
3) Isocitrate => 2-Oxoglutarate. Isocitrate + NADP+ <=> Oxalosuccinate + NADPH + H+ (R01899, EC 1.1.1.42). Catalysed by isocitrate dehydrogenase: 8258744, 8270229, 8289823. Then: Oxalosuccinate <=> 2-Oxoglutarate + CO2 (R00268, EC 1.1.1.42). Catalysed by isocitrate dehydrogenase: 8258744, 8270229, 8289823. Alternatively: Isocitrate + NADP+ <=> 2-Oxoglutarate + CO2 + NADPH + H+ (R00267, EC 1.1.1.42). Catalysed by isocitrate dehydrogenase: 8258744, 8270229, 8289823. Alternatively: Isocitrate + NAD+ <=> 2-Oxoglutarate + CO2 + NADH + H+ (R00709, EC 1.1.1.41). Catalysed by isocitrate dehydrogenase (NAD+): 8267178, 8284513.
4) 2-Oxoglutarate + Enzyme N6-(lipoyl)lysine => [Dihydrolipoyllysine-residue succinyltransferase] S-succinyldihydrolipoyllysine. 2-Oxoglutarate + Thiamin diphosphate <=> 3-Carboxy-1-hydroxypropyl-ThPP + CO2 (R00621, EC 1.2.4.2). Catalysed by 2-oxoglutarate dehydrogenase E1 component: 8265989. Then: 3-Carboxy-1-hydroxypropyl-ThPP + Enzyme N6-(lipoyl)lysine <=> [Dihydrolipoyllysine-residue succinyltransferase] S-succinyldihydrolipoyllysine + Thiamin diphosphate (R03316, EC 1.2.4.2). Catalysed by 2-oxoglutarate dehydrogenase E1 component: 8265989. Alternatively: 2-Oxoglutarate + Enzyme N6-(lipoyl)lysine <=> [Dihydrolipoyllysine-residue succinyltransferase] S-succinyldihydrolipoyllysine + CO2 (R01700, EC 1.2.4.2). Catalysed by 2-oxoglutarate dehydrogenase E1 component: 8265989.
5) [Dihydrolipoyllysine-residue succinyltransferase] S-succinyldihydrolipoyllysine <=> Succinyl-CoA + Enzyme N6-(dihydrolipoyl)lysine. Succinyl-CoA + Enzyme N6-(dihydrolipoyl)lysine <=> CoA + [Dihydrolipoyllysine-residue succinyltransferase] S-succinyldihydrolipoyllysine (R02570, EC 2.3.1.61). Catalysed by 2-oxoglutarate dehydrogenase E2 component (dihydrolipoamide succinyltransferase): 8266247.
6) Enzyme N6-(dihydrolipoyl)lysine <=> Enzyme N6-(lipoyl)lysine. Enzyme N6-(dihydrolipoyl)lysine + NAD+ <=> Enzyme N6-(lipoyl)lysine + NADH + H+ (R07618, EC 1.8.1.4). Catalysed by dihydrolipoyl dehydrogenase: 8258791, 8261311.
7) Succinyl-CoA <=> Succinate. GTP + Succinate + CoA <=> GDP + Orthophosphate + Succinyl-CoA (R00432, EC 6.2.1.4). Catalysed by succinyl-CoA synthetase alpha subunit: 8264500, 8264501; succinyl-CoA synthetase beta subunit: 8279687. Alternatively: ITP + Succinate + CoA <=> IDP + Orthophosphate + Succinyl-CoA (R00727, EC 6.2.1.4). Catalysed by succinyl-CoA synthetase alpha subunit: 8264500, 8264501; succinyl-CoA synthetase beta subunit: 8279687.
8) Succinate <=> Fumarate. Quinone + Succinate <=> Hydroquinone + Fumarate (R02164, EC 1.3.5.1). Catalysed by succinate dehydrogenase (ubiquinone) flavoprotein subunit: 8283123; succinate dehydrogenase (ubiquinone) iron-sulfur subunit: 8260328, 8261837; succinate dehydrogenase (ubiquinone) cytochrome b560 subunit: sdh3 (10221405); succinate dehydrogenase (ubiquinone) subunit 4: sdh4 (10221417).
9) Fumarate <=> (S)-Malate. (S)-Malate <=> Fumarate + H2O (R01082, EC 4.2.1.2). Catalysed by fumarate hydratase, class II: 8265466.
10) (S)-Malate <=> Oxaloacetate. (S)-Malate + NAD+ <=> Oxaloacetate + NADH + H+ (R00342, EC 1.1.1.37). Catalysed by malate dehydrogenase: 8265829, 8280438; malate dehydrogenase: 8258689, 8259206, 8263423, 8275944, 8287513.

## Reaction sequence 2
1) Pyruvate + Thiamin diphosphate => 2-(alpha-Hydroxyethyl)thiamine diphosphate. Pyruvate + Thiamin diphosphate <=> 2-(alpha-Hydroxyethyl)thiamine diphosphate + CO2 (R00014, EC 1.2.4.1). Catalysed by pyruvate dehydrogenase E1 component subunit alpha: 8265173, 8270364; pyruvate dehydrogenase E1 component subunit beta: 8264092, 8275015.
2) 2-(alpha-Hydroxyethyl)thiamine diphosphate + Enzyme N6-(lipoyl)lysine <=> [Dihydrolipoyllysine-residue acetyltransferase] S-acetyldihydrolipoyllysine + Thiamin diphosphate (R03270, EC 1.2.4.1). Catalysed by pyruvate dehydrogenase E1 component subunit alpha: 8265173, 8270364; pyruvate dehydrogenase E1 component subunit beta: 8264092, 8275015.
3) [Dihydrolipoyllysine-residue acetyltransferase] S-acetyldihydrolipoyllysine <=> Acetyl-CoA + Enzyme N6-(dihydrolipoyl)lysine. Acetyl-CoA + Enzyme N6-(dihydrolipoyl)lysine <=> CoA + [Dihydrolipoyllysine-residue acetyltransferase] S-acetyldihydrolipoyllysine (R02569, EC 2.3.1.12). Catalysed by pyruvate dehydrogenase E2 component (dihydrolipoyllysine-residue acetyltransferase): 8262738, 8269690, 8279006, 8284695.
* Alternative to steps 1-3: Pyruvate => Acetyl-CoA. Pyruvate + CoA + NAD+ <=> Acetyl-CoA + CO2 + NADH + H+ (R00209, EC 1.2.1.104). Catalysed by pyruvate dehydrogenase E1 component subunit alpha: 8265173, 8270364; pyruvate dehydrogenase E1 component subunit beta: 8264092, 8275015; dihydrolipoyl dehydrogenase: 8258791, 8261311; pyruvate dehydrogenase E2 component (dihydrolipoyllysine-residue acetyltransferase): 8262738, 8269690, 8279006, 8284695.
4) Enzyme N6-(dihydrolipoyl)lysine <=> Enzyme N6-(lipoyl)lysine. Reaction R07618 (8258791, 8261311), as in step 6 of reaction sequence 1.

## Further reactions
* Acetyl-CoA + Oxaloacetate <=> Citrate. ATP + Citrate + CoA <=> ADP + Orthophosphate + Acetyl-CoA + Oxaloacetate (R00352, EC 2.3.3.8). Catalysed by ATP citrate (pro-S)-lyase: 8258819, 8274949, 8276478.
* Oxaloacetate => Phosphoenolpyruvate. ATP + Oxaloacetate <=> ADP + Phosphoenolpyruvate + CO2 (R00341, EC 4.1.1.49). Catalysed by phosphoenolpyruvate carboxykinase (ATP): 8288066, 8288715, 8288718.

## Compounds on the reference map, across all species
Pyruvate; Acetyl-CoA; 2-Oxoglutarate; Oxaloacetate; Succinate; Thiamin diphosphate; Phosphoenolpyruvate; Succinyl-CoA; Fumarate; (S)-Malate; Citrate; Isocitrate; cis-Aconitate; 2-(alpha-Hydroxyethyl)thiamine diphosphate; Oxalosuccinate; 3-Carboxy-1-hydroxypropyl-ThPP; Enzyme N6-(lipoyl)lysine; Enzyme N6-(dihydrolipoyl)lysine; [Dihydrolipoyllysine-residue succinyltransferase] S-succinyldihydrolipoyllysine; [Dihydrolipoyllysine-residue acetyltransferase] S-acetyldihydrolipoyllysine

The pathway described above: Citrate cycle (TCA cycle) - Ricinus communis (castor bean)
KEGG pathway rcu00020
Class: Metabolism > Carbohydrate metabolism

The citrate cycle (TCA cycle, Krebs cycle) is an important aerobic pathway for the final steps of the oxidation of carbohydrates and fatty acids. The cycle starts with acetyl-CoA, the activated form of acetate, derived from glycolysis and pyruvate oxidation for carbohydrates and from beta oxidation of fatty acids. The two-carbon acetyl group in acetyl-CoA is transferred to the four-carbon compound of oxaloacetate to form the six-carbon compound of citrate. In a series of reactions two carbons in citrate are oxidized to CO2 and the reaction pathway supplies NADH for use in the oxidative phosphorylation and other metabolic processes. The pathway also supplies important precursor metabolites including 2-oxoglutarate. At the end of the cycle the remaining four-carbon part is transformed back to oxaloacetate. According to the genome sequence data, many organisms seem to lack genes for the full cycle, but contain genes for specific segments.

## Modules complete in this genome
* Citrate cycle, first carbon oxidation, oxaloacetate => 2-oxoglutarate (M00010)
* Citrate cycle, second carbon oxidation, 2-oxoglutarate => oxaloacetate (M00011)
* Gluconeogenesis, oxaloacetate => fructose-6P (M00003)
* Citrate cycle (TCA cycle, Krebs cycle) (M00009)
* Pyruvate oxidation, pyruvate => acetyl-CoA (M00307)

## Related pathways
* Glycolysis / Gluconeogenesis; Ascorbate and aldarate metabolism; Fatty acid biosynthesis; Fatty acid elongation; Fatty acid degradation; Oxidative phosphorylation; Arginine biosynthesis; Alanine, aspartate and glutamate metabolism; Valine, leucine and isoleucine degradation; Tyrosine metabolism; D-Amino acid metabolism; Glyoxylate and dicarboxylate metabolism
